L-histidine biosynthesis in Microlunatus phosphovorus NM-1

Class: Amino-acid biosynthesis. Proteins placed by automatic annotation (unreviewed entries).

Sub-pathway: L-histidine from 5-phospho-alpha-D-ribose 1-diphosphate
Step 1 of 9: ATP phosphoribosyltransferase (EC 2.4.2.17). Genes: hisG (MLP_17060, F5XS39)
  1-(5-phospho-beta-D-ribosyl)-ATP + diphosphate = 5-phospho-alpha-D-ribose 1-diphosphate + ATP [RHEA:18473]
Step 2 of 9: phosphoribosyl-ATP diphosphatase (EC 3.6.1.31). Genes: hisE (MLP_17050, F5XS38)
  1-(5-phospho-beta-D-ribosyl)-ATP + H2O = 1-(5-phospho-beta-D-ribosyl)-5'-AMP + diphosphate + H(+) [RHEA:22828]
Step 3 of 9: phosphoribosyl-AMP cyclohydrolase (EC 3.5.4.19); phosphoribosyl-ATP diphosphatase (EC 3.6.1.31). Genes: hisI (MLP_29330, F5XJP7)
  1-(5-phospho-beta-D-ribosyl)-5'-AMP + H2O = 1-(5-phospho-beta-D-ribosyl)-5-[(5-phospho-beta-D-ribosylamino)methylideneamino]imidazole-4-carboxamide [RHEA:20049]
  1-(5-phospho-beta-D-ribosyl)-ATP + H2O = 1-(5-phospho-beta-D-ribosyl)-5'-AMP + diphosphate + H(+) [RHEA:22828]
Step 4 of 9: 1-(5-phosphoribosyl)-5-[(5-phosphoribosylamino)methylideneamino]imidazole-4-carboxamide isomerase (EC 5.3.1.16). Genes: hisA (MLP_28460, F5XJG0)
  1-(5-phospho-beta-D-ribosyl)-5-[(5-phospho-beta-D-ribosylamino)methylideneamino]imidazole-4-carboxamide = 5-[(5-phospho-1-deoxy-D-ribulos-1-ylimino)methylamino]-1-(5-phospho-beta-D-ribosyl)imidazole-4-carboxamide [RHEA:15469]
Step 5 of 9: imidazole glycerol-phosphate synthase (EC 4.3.2.10). Genes: hisF (MLP_17880, F5XSC1)
  5-[(5-phospho-1-deoxy-D-ribulos-1-ylimino)methylamino]-1-(5-phospho-beta-D-ribosyl)imidazole-4-carboxamide + L-glutamine = D-erythro-1-(imidazol-4-yl)glycerol 3-phosphate + 5-amino-1-(5-phospho-beta-D-ribosyl)imidazole-4-carboxamide + L-glutamate + H(+) [RHEA:24793]
Step 5 of 9: imidazole glycerol-phosphate synthase (EC 4.3.2.10); glutaminase (EC 3.5.1.2). Genes: hisH (MLP_28530, F5XJG7)
  5-[(5-phospho-1-deoxy-D-ribulos-1-ylimino)methylamino]-1-(5-phospho-beta-D-ribosyl)imidazole-4-carboxamide + L-glutamine = D-erythro-1-(imidazol-4-yl)glycerol 3-phosphate + 5-amino-1-(5-phospho-beta-D-ribosyl)imidazole-4-carboxamide + L-glutamate + H(+) [RHEA:24793]
  L-glutamine + H2O = L-glutamate + NH4(+) [RHEA:15889]
Step 6 of 9: imidazoleglycerol-phosphate dehydratase (EC 4.2.1.19). Genes: hisB (MLP_28540, F5XJG8)
  D-erythro-1-(imidazol-4-yl)glycerol 3-phosphate = 3-(imidazol-4-yl)-2-oxopropyl phosphate + H2O [RHEA:11040]
Step 7 of 9: histidinol-phosphate transaminase (EC 2.6.1.9). Genes: aroT (MLP_48240, F5XFA0), hisC (MLP_28550, F5XJG9)
  L-histidinol phosphate + 2-oxoglutarate = 3-(imidazol-4-yl)-2-oxopropyl phosphate + L-glutamate [RHEA:23744]
Step 9 of 9: histidinol dehydrogenase (EC 1.1.1.23). Genes: hisD (MLP_18180, F5XSF1)
  L-histidinol + 2 NAD(+) + H2O = L-histidine + 2 NADH + 3 H(+) [RHEA:20641]
